RNA processing > organelle machinery > RNA modification > C-to-U RNA editing > PPR-type RNA editing factor activities > RNA editing factor (PGN)
Zostera marina, MapMan bin assignment (PLAZA 5.0)

Identifier: 16.11.3.3.4.64
Parent bin: RNA processing > organelle machinery > RNA modification > C-to-U RNA editing > PPR-type RNA editing factor activities

Genes assigned to this bin (1):
- Zosma04g16760
